Prephenate biosynthesis in Aquabacterium soli

Class: Metabolic intermediate biosynthesis. Proteins placed by automatic annotation (unreviewed entries).

Sub-pathway: prephenate from chorismate
Step 1 of 1: chorismate mutase (EC 5.4.99.5); prephenate dehydratase (EC 4.2.1.51). Genes: pheA (EIP75_11280, A0A3R8S977)
  chorismate = prephenate [RHEA:13897]
  prephenate + H(+) = 3-phenylpyruvate + CO2 + H2O [RHEA:21648]
